chlorogenic acid biosynthesis II

Organism: Zea mays CML52
Source: MaizeGDB_E2P2_CML52 E2P2 pathway table (computationally predicted pathway/genome database)

Reaction steps:
1. L-quinate + (E)-4-coumaroyl-CoA => trans-5-O-(4-coumaroyl)-D-quinate + coenzyme A (EC 2.3.1.133; RXN-2601)
   enzyme: shikimate O-hydroxycinnamoyltransferase, encoded by Zm00019ab038130, Zm00019ab055410, Zm00019ab075840, Zm00019ab095050, Zm00019ab120020, Zm00019ab120070, Zm00019ab120080, Zm00019ab120930, Zm00019ab120940, Zm00019ab120950, Zm00019ab120960, Zm00019ab120970, Zm00019ab176060, Zm00019ab237670, Zm00019ab247330, Zm00019ab250350, Zm00019ab258210, Zm00019ab361800, Zm00019ab434070, Zm00019ab446220, Zm00019ab446230
2. H+ + trans-5-O-(4-coumaroyl)-D-quinate + dioxygen + NADPH => chlorogenate + H2O + NADP+ (EC 1.14.13.36; 1.14.13.36-RXN)
   no enzyme is linked to this step in the database
3. shikimate + (E)-4-coumaroyl-CoA => 4-coumaroylshikimate + coenzyme A (EC 2.3.1.133; 2.3.1.133-RXN)
   enzyme: shikimate O-hydroxycinnamoyltransferase, encoded by Zm00019ab038130, Zm00019ab055410, Zm00019ab075840, Zm00019ab095050, Zm00019ab120020, Zm00019ab120070, Zm00019ab120080, Zm00019ab120930, Zm00019ab120940, Zm00019ab120950, Zm00019ab120960, Zm00019ab120970, Zm00019ab176060, Zm00019ab237670, Zm00019ab247330, Zm00019ab250350, Zm00019ab258210, Zm00019ab361800, Zm00019ab434070, Zm00019ab446220, Zm00019ab446230
4. 4-coumaroylshikimate + NADPH + dioxygen + H+ => 5-O-caffeoylshikimate + NADP+ + H2O (EC 1.14.13.36; RXN-2581)
   no enzyme is linked to this step in the database

Genes (21): Zm00019ab038130, Zm00019ab055410, Zm00019ab075840, Zm00019ab095050, Zm00019ab120020, Zm00019ab120070, Zm00019ab120080, Zm00019ab120930, Zm00019ab120940, Zm00019ab120950, Zm00019ab120960, Zm00019ab120970, Zm00019ab176060, Zm00019ab237670, Zm00019ab247330, Zm00019ab250350, Zm00019ab258210, Zm00019ab361800, Zm00019ab434070, Zm00019ab446220, Zm00019ab446230

Identifier: PWY-6040
Pathway class: Cinnamate Biosynthesis
Evidence in the reference record: computational

Summary (from the reference record of this pathway):
Chlorogenic acid 5-O-caffeoyl-D-quinic acid of the most widespread hydroxycinnamic acid derivatives in the plant kingdom. Their physiological roles include defense, disease resistance and role in growth regulation [PMID 2821918]. The reaction is strictly dependent on molecular oxygen and on NADPH as reducing cofactor. only one enzyme species which is responsible for the hydroxylation of the 5-O-(4-coumaric) esters of both D-quinate and shikimate. The activity of this enzyme is greatly increased by in vivo irradiation of the cells with blue/uv light. Biosynthesis of the predominant caffeic acid conjugates in carrot Daucus carota cells occurs via the corresponding 4-coumaric acid esters. Thus, in this system, 5-O-(4-coumaroyl)-D-quinate can be seen as the final intermediate in the chlorogenic acid pathway.
